Oxidoreductases: acting on the CH-NH2 group of donors (EC 1.4) in the metabolic network bigg_iPC815 of Yersinia pestis

- Glutamate dehydrogenase (NADP) (GLUDy): NADP(+) + L-glutamate + H2O <=> 2-oxoglutarate + NADPH + H(+) + NH4(+) [cytoplasm]. Genes: YPO3971. EC 1.4.1.4, 1.4.1.3
- Glutamate synthase (NADPH) (GLUSy): 2-oxoglutarate + NADPH + H(+) + L-glutamine => NADP(+) + 2 L-glutamate [cytoplasm]. Genes: YPO3558 and YPO3557. EC 1.4.1.13
- Pyridoxine 5'-phosphate oxidase (PDX5POi): pyridoxine 5'-phosphate + O2 => pyridoxal 5'-phosphate + H2O2 [cytoplasm]. Genes: YPO2370. EC 1.4.3.5
- Pyridoxamine 5'-phosphate oxidase (PYAM5PO): pyridoxamine 5'-phosphate + O2 + H2O => pyridoxal 5'-phosphate + NH4(+) + H2O2 [cytoplasm]. Genes: YPO2370. EC 1.4.3.5
- D-Amino acid dehydrogenase (DAAD): D-alanine + FAD + H2O => FADH2 + 2 H(+) + pyruvate + NH4(+) [cytoplasm]. Genes: YPO2147. EC 1.4.99.1
- L-aspartate oxidase (ASPO6): L-aspartate + O2 => Iminoaspartate + H(+) + H2O2 [cytoplasm]. Genes: YPO2710. EC 1.4.3.16
